EMBL GEMs Brevibacterium yomogidense B Co 03 10: Purine metabolism
Organism: Brevibacterium yomogidense B Co 03 10
3 reactions and 2 genes.
The model file names no subsystems; reactions are grouped by the subsystem or pathway that their identifiers have in BiGG, VMH, KEGG or MetaCyc, so a group may be only a fragment of its pathway.

- Allantoin [extracellular space] + H+ [extracellular space] <-> Allantoin [cytosol] + H+ [cytosol]. Allantoin transport in via proton symport, encoded by WP_087003966.1.
- ATP + Deoxyadenosine -> ADP + DAMP + H+ in the cytosol. Deoxyadenosine kinase (EC 2.7.1.76), no gene assigned.
- ATP + IDP -> ADP + ITP in the cytosol. Nucleoside diphosphate kinase  ATPIDP (EC 2.7.4.6), encoded by WP_087006048.1.

Genes: WP_087003966.1, WP_087006048.1